Cytosolic DNA-sensing pathway - Ciconia boyciana (Oriental stork)
KEGG pathway cboy04623
Organism: Ciconia boyciana (Oriental stork) (Eukaryotes > Animals > Birds > other Neoaves)
Genes are placed on KEGG's reference pathway by orthology. The organism may not use every step.
Only part of this genome's gene assignments is listed here.
Class: Organismal Systems > Immune system

Interactions and regulation (reference wiring, genes placed by orthology)
  Key: -> activation, -| inhibition, => induced expression, =| repressed expression, --- binding, -+- dissociation, ..> indirect effect, -/- lost interaction, ... state change.
  DNASE2B -| DNA (indirect effect)
  DNA -> CGAS
  DNA -> RIGI (indirect effect)
  CGAS => Cyclic GMP-AMP
  RIGI -> MAVS
  MAVS -> NFKB1/RELA (indirect effect)
  NFKB1/RELA => IL6
  SAMHD1 -| DNA (indirect effect)
  ADAR -| DNA (indirect effect)
  ZDHHC1 -> TBK1; IKBKE
  IKBKE --- IRF7
  IRF7 => IFNK/140651348 [IFNA]; 140650654 [IFNB]
  TBK1 --- IRF7
  RIPK1 -> IKBKG/CHUK/IKBKB (phosphorylation)
  IKBKG/CHUK/IKBKB phosphorylates NFKBIB/NFKBIA
  NFKBIB/NFKBIA -+- NFKB1/RELA
  NFKB1/RELA => 140660819 [CCL5]
  NLRP6 -> the complex of RIPK1 + FADD + PYCARD + 140660984 [CASP1] + 140657621 [CASP8]
  140657621 [CASP8] -> CASP3/CASP7
  CASP3/CASP7 -> GSDME
  140660984 [CASP1] -> 140643877 [IL1B]; IL18

Genes
  DNASE2B (140654297): deoxyribonuclease II [K01158; EC 3.1.22.1]
  140660984: caspase 1 [K01370; EC 3.4.22.36]
  CASP3 (140651658): caspase 3 [K02187; EC 3.4.22.56]
  FADD (140653193): FAS-associated death domain protein [K02373]
  NFKB1 (140652403): nuclear factor NF-kappa-B p105 subunit [K02580]
  NFKBIB (140645387): NF-kappa-B inhibitor beta [K02581]
  RIPK1 (140647956): receptor-interacting serine/threonine-protein kinase 1 [K02861; EC 2.7.11.1]
  POLR2L (140652663): DNA-directed RNA polymerases I, II, and III subunit RPABC5 [K03007]
  POLR2K (140647477): DNA-directed RNA polymerases I, II, and III subunit RPABC4 [K03009]
  POLR2E (140643588): DNA-directed RNA polymerases I, II, and III subunit RPABC1 [K03013]
  POLR2F (140655248): DNA-directed RNA polymerases I, II, and III subunit RPABC2 [K03014]
  POLR2H (140654127): DNA-directed RNA polymerases I, II, and III subunit RPABC3 [K03016]
  POLR3A (140655242): DNA-directed RNA polymerase III subunit RPC1 [K03018; EC 2.7.7.6]
  POLR3K (140659199): DNA-directed RNA polymerase III subunit RPC11 [K03019]
  POLR1D (140658323): DNA-directed RNA polymerases I and III subunit RPAC2 [K03020]
  POLR3B (140655737): DNA-directed RNA polymerase III subunit RPC2 [K03021; EC 2.7.7.6]
  POLR3H (140654632): DNA-directed RNA polymerase III subunit RPC8 [K03022]
  POLR3C (140644073): DNA-directed RNA polymerase III subunit RPC3 [K03023]
  POLR3GL (140644029): DNA-directed RNA polymerase III subunit RPC7 [K03024]
  POLR3G (140651370): DNA-directed RNA polymerase III subunit RPC7 [K03024]
  POLR3F (140649640): DNA-directed RNA polymerase III subunit RPC6 [K03025]
  POLR3D (140643953): DNA-directed RNA polymerase III subunit RPC4 [K03026]
  POLR1C (140649432): DNA-directed RNA polymerases I and III subunit RPAC1 [K03027]
  CASP7 (140655333): caspase 7 [K04397; EC 3.4.22.60]
  140657621: caspase-8-like [K04398; EC 3.4.22.61]
  CHUK (140655886): inhibitor of nuclear factor kappa-B kinase subunit alpha [K04467; EC 2.7.11.10]
  140643877: interleukin 1 beta [K04519]
  NFKBIA (140653514): NF-kappa-B inhibitor alpha [K04734]
  RELA (140660571): transcription factor p65 [K04735]
  IL6 (140648327): interleukin 6 [K05405]
  TBK1 (140652312): TANK-binding kinase 1 [K05410; EC 2.7.11.10]
  140651348: interferon alpha [K05414]
  IFNK (140651472): interferon alpha [K05414]
  140650654: interferon beta [K05415]
  IL18 (140661817): interleukin 18 [K05482]
  IKBKB (140643851): inhibitor of nuclear factor kappa-B kinase subunit beta [K07209; EC 2.7.11.10]
  IKBKG (140645494): inhibitor of nuclear factor kappa-B kinase subunit gamma [K07210]
  IKBKE (140643143): inhibitor of nuclear factor kappa-B kinase subunit epsilon [K07211; EC 2.7.11.10]
  MLKL (140656757): mixed lineage kinase domain-like [K08849; EC 2.7.11.1]
  IRF7 (140652652): interferon regulatory factor 7 [K09447]
  140660819: C-C motif chemokine 5 [K12499]
  RIGI (140651262): ATP-dependent RNA helicase DDX58 [K12646; EC 5.6.2.6]
  MAVS (140652491): mitochondrial antiviral-signaling protein [K12648]
  PYCARD (140645631): apoptosis-associated speck-like protein containing a CARD [K12799]
  NLRP6 (140652756): NACHT, LRR and PYD domains-containing protein 3 [K12800]
  ADAR (140644107): double-stranded RNA-specific adenosine deaminase [K12968; EC 3.5.4.37]
  POLR3E (140658840): DNA-directed RNA polymerase III subunit RPC5 [K14721]
  G3BP1 (140656682): Ras GTPase-activating protein-binding protein 1 [K17265; EC 5.6.2.5, 5.6.2.3]
  CGAS (140648871): cyclic GMP-AMP synthase [K17834; EC 2.7.7.86]
  ZDHHC1 (140656975): palmitoyltransferase ZDHHC1/11 [K20027; EC 2.3.1.225]
  GSDME (140647105): gasdermin-E [K22146]
  SAMHD1 (140659665): deoxynucleoside triphosphate triphosphohydrolase SAMHD1 [K22544; EC 3.1.5.-]
